MapMan bin: RNA biosynthesis > RNA polymerase III-dependent transcription > TFIIIf transcription factor heterodimer > small subunit
Species: Triticum aestivum
Database: MapMan bin assignment (PLAZA 5.0)
Identifier: 15.4.6.1
Parent bin: RNA biosynthesis > RNA polymerase III-dependent transcription > TFIIIf transcription factor heterodimer

Genes assigned to this bin (5):
- LOC123128905 (DNA-directed RNA polymerase III subunit RPC5)
- LOC123159532 (uncharacterized LOC123159532)
- LOC123147886 (uncharacterized LOC123147886)
- LOC123165063 (uncharacterized LOC123165063)
- LOC123134949 (uncharacterized LOC123134949)
